Organism: Caulobacter vibrioides OR37. Proteins placed by automatic annotation (unreviewed entries).

Sub-pathway: menaquinol from 1,4-dihydroxy-2-naphthoate
Step 2 of 2: demethylmenaquinone methyltransferase (EC 2.1.1.163); 2-methoxy-6-polyprenyl-1,4-benzoquinol methylase (EC 2.1.1.201). Genes: ubiE (OR37_01399, R0D2G8)
  a 2-demethylmenaquinol + S-adenosyl-L-methionine = a menaquinol + S-adenosyl-L-homocysteine + H(+) [RHEA:42640]
  a 2-methoxy-6-(all-trans-polyprenyl)benzene-1,4-diol + S-adenosyl-L-methionine = a 5-methoxy-2-methyl-3-(all-trans-polyprenyl)benzene-1,4-diol + S-adenosyl-L-homocysteine + H(+) [RHEA:28286]

Pathway: menaquinone biosynthesis (quinol/quinone metabolism) in Caulobacter vibrioides OR37.
